# Cysteine and methionine metabolism - Leptospirillum ferrooxidans
KEGG pathway lfc00270
Organism: Leptospirillum ferrooxidans (Prokaryotes > Bacteria > Nitrospirota > Leptospirillum)
Projected from a reference pathway through KEGG orthologs, so not all of it need apply to this organism.
Class: Metabolism > Amino acid metabolism

## Cysteine biosynthesis, serine => cysteine (module M00021, complete in this genome)
1. L-Serine <=> O-Acetyl-L-serine. L-Serine + Acetyl-CoA <=> O-Acetyl-L-serine + CoA (R00586, EC 2.3.1.30). Catalysed by serine O-acetyltransferase: LFE_1414.
2. O-Acetyl-L-serine + Hydrogen sulfide => L-Cysteine. O-Acetyl-L-serine + Hydrogen sulfide <=> L-Cysteine + Acetate (R00897, EC 2.5.1.47). Catalysed by cysteine synthase: LFE_1741.

## Methionine salvage pathway (module M00034, partly present)
1. L-Methionine => S-Adenosyl-L-methionine. Orthophosphate + Diphosphate + S-Adenosyl-L-methionine <=> ATP + L-Methionine + H2O (R00177, EC 2.5.1.6). Catalysed by S-adenosylmethionine synthetase: LFE_1744.
2. S-Adenosyl-L-methionine => S-Adenosylmethioninamine. S-Adenosyl-L-methionine + H+ <=> S-Adenosylmethioninamine + CO2 (R00178, EC 4.1.1.50). Catalysed by S-adenosylmethionine decarboxylase: LFE_1513.
3. S-Adenosylmethioninamine => 5'-Methylthioadenosine. S-Adenosylmethioninamine + Putrescine <=> 5'-Methylthioadenosine + Spermidine (R01920, EC 2.5.1.16). Catalysed by spermidine synthase: LFE_1514.
4. 5'-Methylthioadenosine => 5-Methylthio-D-ribose. Reaction R01401. No gene is listed for this step.
5. 5-Methylthio-D-ribose => S-Methyl-5-thio-D-ribose 1-phosphate. Reaction R04143. No gene is listed for this step.
* Alternative to steps 4-5: 5'-Methylthioadenosine => S-Methyl-5-thio-D-ribose 1-phosphate. 5'-Methylthioadenosine + Orthophosphate <=> Adenine + S-Methyl-5-thio-D-ribose 1-phosphate (R01402, EC 2.4.2.28). Catalysed by 5'-methylthioadenosine phosphorylase: LFE_1266; purine-nucleoside/S-methyl-5'-thioadenosine phosphorylase / adenosine deaminase: LFE_1780.
6. S-Methyl-5-thio-D-ribose 1-phosphate <=> S-Methyl-5-thio-D-ribulose 1-phosphate (R04420, EC 5.3.1.23). Catalysed by methylthioribose-1-phosphate isomerase: LFE_1395.
7. S-Methyl-5-thio-D-ribulose 1-phosphate => 2,3-Diketo-5-methylthiopentyl-1-phosphate. S-Methyl-5-thio-D-ribulose 1-phosphate <=> 2,3-Diketo-5-methylthiopentyl-1-phosphate + H2O (R07392, EC 4.2.1.109). Catalysed by methylthioribulose-1-phosphate dehydratase: LFE_0829.
8. 2,3-Diketo-5-methylthiopentyl-1-phosphate <=> 2-Hydroxy-3-keto-5-methylthiopentenyl-1-phosphate (R07393, EC 5.3.2.5). Catalysed by 2,3-diketo-5-methylthiopentyl-1-phosphate enolase: LFE_0827.
9. 2-Hydroxy-3-keto-5-methylthiopentenyl-1-phosphate => 1,2-Dihydroxy-5-(methylthio)pent-1-en-3-one. 2-Hydroxy-3-keto-5-methylthiopentenyl-1-phosphate + H2O <=> 1,2-Dihydroxy-5-(methylthio)pent-1-en-3-one + Orthophosphate (R07394, EC 3.1.3.87). Catalysed by 2-hydroxy-3-keto-5-methylthiopentenyl-1-phosphate phosphatase: LFE_0828.
10. 1,2-Dihydroxy-5-(methylthio)pent-1-en-3-one => 4-Methylthio-2-oxobutanoic acid. 1,2-Dihydroxy-5-(methylthio)pent-1-en-3-one + Oxygen <=> 4-Methylthio-2-oxobutanoic acid + Formate (R07364, EC 1.13.11.54). Catalysed by 1,2-dihydroxy-3-keto-5-methylthiopentene dioxygenase: LFE_0826.
11. 4-Methylthio-2-oxobutanoic acid => L-Methionine. Reaction R07396 or R12507. No gene is listed for this step.

## Methionine biosynthesis, aspartate => homoserine => methionine (module M00017, partly present)
1. L-Aspartate => 4-Phospho-L-aspartate. ATP + L-Aspartate <=> ADP + 4-Phospho-L-aspartate (R00480, EC 2.7.2.4). Catalysed by aspartate kinase: LFE_1125.
2. 4-Phospho-L-aspartate => L-Aspartate 4-semialdehyde. L-Aspartate 4-semialdehyde + Orthophosphate + NADP+ <=> 4-Phospho-L-aspartate + NADPH + H+ (R02291, EC 1.2.1.11). Catalysed by aspartate-semialdehyde dehydrogenase: LFE_2474.
3. L-Aspartate 4-semialdehyde <=> L-Homoserine. L-Homoserine + NAD+ <=> L-Aspartate 4-semialdehyde + NADH + H+ (R01773, EC 1.1.1.3). Catalysed by homoserine dehydrogenase: LFE_1122. Alternatively: L-Homoserine + NADP+ <=> L-Aspartate 4-semialdehyde + NADPH + H+ (R01775, EC 1.1.1.3). Catalysed by homoserine dehydrogenase: LFE_1122.
4. L-Homoserine <=> O-Succinyl-L-homoserine. Reaction R01777. No gene is listed for this step.
5. O-Succinyl-L-homoserine => L-Cystathionine. Reaction R03260. No gene is listed for this step.
6. From the product of step 3: L-Homoserine => O-Phospho-L-homoserine. ATP + L-Homoserine <=> ADP + O-Phospho-L-homoserine (R01771, EC 2.7.1.39). Catalysed by homoserine kinase: LFE_0662.
7. O-Phospho-L-homoserine => L-Cystathionine. Reaction R13363. No gene is listed for this step.
8. L-Cystathionine => L-Homocysteine. Reaction R01286. No gene is listed for this step.
9. L-Homocysteine => L-Methionine. 5-Methyltetrahydrofolate + L-Homocysteine <=> Tetrahydrofolate + L-Methionine (R00946, EC 2.1.1.13). Catalysed by 5-methyltetrahydrofolate--homocysteine methyltransferase: LFE_1639.

## Further reactions
* S-Adenosyl-L-homocysteine => L-Homocysteine. S-Adenosyl-L-homocysteine + H2O <=> Adenosine + L-Homocysteine (R00192, EC 3.13.2.1). Catalysed by adenosylhomocysteinase: LFE_1743.
* L-Methionine => Methanethiol. L-Methionine + H2O <=> Methanethiol + Ammonia + 2-Oxobutanoate (R00654, EC 4.4.1.11). Catalysed by methionine-gamma-lyase: LFE_0401.
* 1,2-Dihydroxy-5-(methylthio)pent-1-en-3-one => 3-(Methylthio)propanoate. 1,2-Dihydroxy-5-(methylthio)pent-1-en-3-one + Oxygen <=> 3-(Methylthio)propanoate + Formate + CO (R07363, EC 1.13.11.53). Catalysed by 1,2-dihydroxy-3-keto-5-methylthiopentene dioxygenase: LFE_0826.
* 2-Oxobutanoate <=> (S)-2-Aminobutanoate. (S)-2-Aminobutanoate + 2-Oxoglutarate <=> 2-Oxobutanoate + L-Glutamate (R10991, EC 2.6.1.42). Catalysed by branched-chain amino acid aminotransferase: LFE_0188.
* 3-Sulfino-L-alanine => 3-Sulfinylpyruvate. 3-Sulfino-L-alanine + 2-Oxoglutarate <=> 3-Sulfinylpyruvate + L-Glutamate (R02619, EC 2.6.1.1). Catalysed by aspartate aminotransferase: LFE_1402.
* L-Cysteine <=> Mercaptopyruvate. L-Cysteine + 2-Oxoglutarate <=> Mercaptopyruvate + Glutamate (R00896, EC 2.6.1.1). Catalysed by aspartate aminotransferase: LFE_1402.
* L-Cysteate <=> 3-Sulfopyruvate. L-Cysteate + 2-Oxoglutarate <=> 3-Sulfopyruvate + L-Glutamate (R02433, EC 2.6.1.1). Catalysed by aspartate aminotransferase: LFE_1402.
* 3-Phosphonooxypyruvate <=> 3-Phospho-D-glycerate. 3-Phospho-D-glycerate + NAD+ <=> 3-Phosphonooxypyruvate + NADH + H+ (R01513, EC 1.1.1.95). Catalysed by D-3-phosphoglycerate dehydrogenase / 2-oxoglutarate reductase: LFE_1201.
* O-Phospho-L-serine => L-Cysteine. O-Phospho-L-serine + Hydrogen sulfide <=> L-Cysteine + Orthophosphate (R07274, EC 2.5.1.47). Catalysed by cysteine synthase: LFE_1741.
* (2R)-3-Sulfolactate <=> 3-Sulfopyruvate. (2R)-3-Sulfolactate + NAD+ <=> 3-Sulfopyruvate + NADH + H+ (R07136, EC 1.1.1.37). Catalysed by malate dehydrogenase: LFE_1495.

## Modules complete in this genome
* Cysteine biosynthesis, serine => cysteine (M00021)
